Pyruvate metabolism in Celeribacter halophilus CGMCC 1 8891
Subsystem of EMBL GEMs Celeribacter halophilus CGMCC 1 8891, a genome-scale metabolic model of Celeribacter halophilus CGMCC 1 8891. It holds 11 reactions and 11 genes.
The model file names no subsystems; reactions are grouped by the subsystem or pathway that their identifiers have in BiGG, VMH, KEGG or MetaCyc, so a group may be only a fragment of its pathway.

reaction | equation | compartment | EC | gene rule | PMID
ACKr: Acetate kinase | Acetate + ATP <-> Acetyl phosphate + ADP | cytosol | 2.7.2.15 | LX82_RS14465 | -
PTAr: Phosphotransacetylase | Acetyl-CoA + Phosphate <-> Acetyl phosphate + CoA | cytosol | 2.3.1.8 | WP_066602719.1 | -
ACS: Acetyl-CoA synthetase | Acetate + ATP + CoA -> Acetyl-CoA + AMP + Diphosphate | cytosol | 6.2.1.1 | WP_074914359.1 | -
ACALD: Acetaldehyde dehydrogenase (acetylating) | Acetaldehyde + CoA + NAD+ <-> Acetyl-CoA + H+ + NADH | cytosol | 1.2.1.10 | LX82_RS17485 | -
SUCOAACTr: Succinyl-CoA:acetate CoA transferase | Acetate + Succinyl-CoA <-> Acetyl-CoA + Succinate | cytosol | 2.8.3.18 | LX82_RS13895 | -
ALR3: Aldose reductase (acetol) | Acetol + H+ + NADPH -> (S)-Propane-1,2-diol + NADP+ | cytosol | - | - | -
LALDO: D-Lactaldehyde NAD+ oxidoreductase (glutathione-formylating) | Reduced glutathione + D-Lactaldehyde + NAD+ <-> H+ + (R)-S-Lactoylglutathione + NADH | cytosol | - | LX82_RS11110 | -
LDH_D: D-lactate dehydrogenase | D-Lactate + NAD+ <-> H+ + NADH + Pyruvate | cytosol | 1.1.1.28 | WP_082715472.1 | -
OAADC: Oxaloacetate decarboxylase | H+ + Oxaloacetate -> CO2 + Pyruvate | cytosol | 4.1.1.3 | eda | -
ALCD2ir: Alcohol dehydrogenase  reverse rxn  acetaldehyde   ethanol | Acetaldehyde + H+ + NADH -> Ethanol + NAD+ | cytosol | 1.1.1.71 | ccrA or LX82_RS04640 | -
ALCD2x: Alcohol dehydrogenase (ethanol) | Ethanol + NAD+ <-> Acetaldehyde + H+ + NADH | cytosol | 1.1.1.71 | LX82_RS14120 or LX82_RS11110 or ccrA or LX82_RS04640 | -